Fatty acid oxidation in Haemonchus contortus (part 1 of 3)
Subsystem of Haecon_GEMv08 (haecon-GEM), a genome-scale metabolic model of Haemonchus contortus. It holds 393 reactions and 41 genes.

reaction | equation | compartment | EC | gene rule | PMID
MAR00064: Transport into the Mitochondria (Carnitine) | ocosatetraenoylcarnitine [cytosol] <-> ocosatetraenoylcarnitine [mitochondria] | several | - | V3C99_009636 | -
MAR00067: Aldehyde Dehydrogenase (Pristanal, NAD) | H2O + NAD+ + 2(S)-pristanal -> 2 H+ + NADH + pristanic acid | cytosol | - | V3C99_016653 | 11591435, 8528251
MAR03390 | ATP + CoA + pristanic acid -> AMP + PPi + (2R)-pristanoyl-CoA | cytosol | - | - | 11356164
MAR00076: Transport into the Mitochondria (Carnitine) | eicosanoylcarnitine [cytosol] <-> eicosanoylcarnitine [mitochondria] | several | - | V3C99_009636 | -
MAR00102: C160 Transport into the Mitochondria | L-palmitoylcarnitine [cytosol] <-> L-palmitoylcarnitine [mitochondria] | several | - | V3C99_009636 | 14598172
MAR00106: C161 Transport into the Mitochondria | palmitoleoyl-carnitine [cytosol] <-> palmitoleoyl-carnitine [mitochondria] | several | - | V3C99_009636 | -
MAR00107: C180 Transport into the Mitochondria | stearoylcarnitine [cytosol] <-> stearoylcarnitine [mitochondria] | several | - | V3C99_009636 | 14598172
MAR00111: Arachidonic Acid Transport into the Mitochondria | arachidonyl-carnitine [cytosol] <-> arachidonyl-carnitine [mitochondria] | several | - | V3C99_009636 | 14598172
MAR00112: C226 Transport into the Mitochondria | docosahexaenoylcarnitine [cytosol] <-> docosahexaenoylcarnitine [mitochondria] | several | - | - | 14598172
MAR00128: Transport into the Mitochondria (Carnitine) | (7Z,10Z,13Z,16Z,19Z)-docosapentaenoylcarnitine [cytosol] <-> (7Z,10Z,13Z,16Z,19Z)-docosapentaenoylcarnitine [mitochondria] | several | - | V3C99_009636 | -
MAR00143: Transport into the Mitochondria (Carnitine) | (4Z,7Z,10Z,13Z,16Z)-docosapentaenoylcarnitine [cytosol] <-> (4Z,7Z,10Z,13Z,16Z)-docosapentaenoylcarnitine [mitochondria] | several | - | V3C99_009636 | -
MAR00252: Transport into the Mitochondria (Carnitine) | eicosatrienoylcarnitine [cytosol] <-> eicosatrienoylcarnitine [mitochondria] | several | - | V3C99_009636 | -
MAR00286: Transport of 2, 6 Dimethylheptanoyl Carnitine, Mitochondrial | 2,6-dimethylheptanoyl-carnitine [cytosol] <-> 2,6-dimethylheptanoyl-carnitine [mitochondria] | several | - | - | -
MAR00315: 4, 8 Dimethylnonanoyl Carnitine Transport, Mitochondrial | 4,8-dimethylnonanoylcarnitine [cytosol] <-> 4,8-dimethylnonanoylcarnitine [mitochondria] | several | - | - | 9299016, 9819701
MAR00451: Transport of 8Z,11Z,14Z,17Z-Eicosatetraenoylcarnitine, Mitochondrial | (8Z,11Z,14Z,17Z)-eicosatetraenoylcarnitine [cytosol] <-> (8Z,11Z,14Z,17Z)-eicosatetraenoylcarnitine [mitochondria] | several | - | V3C99_009636 | -
MAR00727: Fatty-Acyl-Acp Hydrolase | H2O + Linoleic Acid ACP (All Cis) <-> [ACP] + H+ + linoleate | cytosol | - | - | 9159116
MAR00728: Fatty-Acyl-Acp Hydrolase | H2O + Linoelaidic Acid ACP (All Trans) <-> (6Z,9Z)-octadecadienoic acid + [ACP] + H+ | cytosol | - | - | 9159116
MAR00737: Fatty-Acid- Coenzyme A Ligase | ATP + CoA + elaidate -> (2E)-octadecenoyl-CoA + AMP + PPi | cytosol | - | V3C99_008910 | 15292367
MAR00452: Carnitine O-Palmitoyltransferase | (2E)-octadecenoyl-CoA + L-carnitine <-> (9E)-octadecenoylcarnitine + CoA | cytosol | - | V3C99_010763 | -
MAR00465: Transport of (9E)-Octadecenoylcarnitine, Mitochondrial | (9E)-octadecenoylcarnitine [cytosol] <-> (9E)-octadecenoylcarnitine [mitochondria] | several | - | V3C99_009636 | -
MAR00800: Beta Oxidation of Long Chain Fatty Acid | 5 CoA + 2 FAD + gamma-linolenoyl-CoA + 5 H2O + 5 NAD+ -> 5 acetyl-CoA + 2 FADH2 + 5 H+ + 5 NADH + octanoyl-CoA | peroxisome | - | ((V3C99_009513 or V3C99_009514) and V3C99_011642) or ((V3C99_009513 or V3C99_009514) and V3C99_013974) | -
MAR06344: Fatty Acid Beta Oxidation (C8->C6), Peroxisomal | CoA + FAD + H2O + NAD+ + octanoyl-CoA -> acetyl-CoA + FADH2 + H+ + hexanoyl-CoA + NADH | peroxisome | - | (V3C99_009513 or V3C99_009514) and V3C99_011642 and V3C99_013974 | 11411544
MAR06284: Fatty Acid Beta Oxidation (C6->C4), Peroxisomal | CoA + FAD + H2O + hexanoyl-CoA + NAD+ -> acetyl-CoA + butyryl-CoA + FADH2 + H+ + NADH | peroxisome | - | (V3C99_009513 or V3C99_009514) and V3C99_011642 and V3C99_013974 | 11356164
MAR10377: Hexanoyl-CoA hydrolase, Peroxisome | H2O + hexanoyl-CoA -> CoA + H+ + hexanoic acid | peroxisome | - | V3C99_015552 | -
MAR00975: Beta Oxidation of Long Chain Fatty Acid | (15Z)-tetracosenoyl-CoA + 3 CoA + 3 FAD + 3 H2O + 3 NAD+ -> 3 acetyl-CoA + 3 FADH2 + 3 H+ + 3 NADH + oleoyl-CoA | peroxisome | - | ((V3C99_009513 or V3C99_009514) and V3C99_011642) or ((V3C99_009513 or V3C99_009514) and V3C99_013974) | -
MAR00977: Beta Oxidation of Long Chain Fatty Acid | (9Z,12Z,15Z,18Z)-tetracosatetraenoyl-CoA + CoA + FAD + H2O + NAD+ -> acetyl-CoA + FADH2 + H+ + NADH + (7Z,10Z,13Z,16Z)-docosatetraenoyl-CoA | peroxisome | - | ((V3C99_009513 or V3C99_009514) and V3C99_011642) or ((V3C99_009513 or V3C99_009514) and V3C99_013974) | -
MAR00952: Beta Oxidation of Long Chain Fatty Acid | CoA + FAD + H2O + NAD+ + (7Z,10Z,13Z,16Z)-docosatetraenoyl-CoA -> acetyl-CoA + arachidonyl-CoA + FADH2 + H+ + NADH | peroxisome | - | ((V3C99_009513 or V3C99_009514) and V3C99_011642) or ((V3C99_009513 or V3C99_009514) and V3C99_013974) | -
MAR02123: Palmitoyl Coenzyme A:L-Carnitine O-Palmitoyltransferase | arachidonyl-CoA + L-carnitine -> CoA + arachidonyl-carnitine | peroxisome | - | V3C99_010763 | 1735445, 1988962, 2355017, 6361812, 7892212
MAR01677: Peroxisomal Acyl Coenzyme A Thioesterase | H2O + (7Z,10Z,13Z,16Z)-docosatetraenoyl-CoA -> CoA + H+ + adrenic acid | peroxisome | - | V3C99_017659 | 10944470
MAR00978: Beta Oxidation of Long Chain Fatty Acid | (9Z,12Z,15Z,18Z,21Z)-tetracosapentaenoyl-CoA + CoA + FAD + H2O + NAD+ -> acetyl-CoA + FADH2 + H+ + NADH + (7Z,10Z,13Z,16Z,19Z)-docosapentaenoyl-CoA | peroxisome | - | ((V3C99_009513 or V3C99_009514) and V3C99_011642) or ((V3C99_009513 or V3C99_009514) and V3C99_013974) | -
MAR00982: Beta Oxidation of Long Chain Fatty Acid | (6Z,9Z,12Z,15Z,18Z)-tetracosapentaenoyl-CoA + CoA + FAD + H2O + NAD+ -> (4Z,7Z,10Z,13Z,16Z)-docosapentaenoyl-CoA + acetyl-CoA + FADH2 + H+ + NADH | peroxisome | - | ((V3C99_009513 or V3C99_009514) and V3C99_011642) or ((V3C99_009513 or V3C99_009514) and V3C99_013974) | -
MAR00968: Beta Oxidation of Long Chain Fatty Acid | (4Z,7Z,10Z,13Z,16Z)-docosapentaenoyl-CoA + CoA + FAD + H2O + NAD+ -> acetyl-CoA + FADH2 + H+ + NADH + (5Z,8Z,11Z,14Z,17Z)-eicosapentaenoyl-CoA | peroxisome | - | ((V3C99_009513 or V3C99_009514) and V3C99_011642) or ((V3C99_009513 or V3C99_009514) and V3C99_013974) | -
MAR00927: Beta Oxidation of Long Chain Fatty Acid | CoA + H2O + NAD+ + (5Z,8Z,11Z,14Z,17Z)-eicosapentaenoyl-CoA -> acetyl-CoA + H+ + NADH + (6Z,9Z,12Z,15Z)-octadecatetraenoyl-CoA | peroxisome | - | ((V3C99_009513 or V3C99_009514) and V3C99_013974) or ((V3C99_009513 or V3C99_009514) and V3C99_011642) | -
MAR00833: Beta Oxidation of Long Chain Fatty Acid | 5 CoA + FAD + 5 H2O + 5 NAD+ + (6Z,9Z,12Z,15Z)-octadecatetraenoyl-CoA -> 5 acetyl-CoA + FADH2 + 5 H+ + 5 NADH + octanoyl-CoA | peroxisome | - | ((V3C99_009513 or V3C99_009514) and V3C99_011642) or ((V3C99_009513 or V3C99_009514) and V3C99_013974) | -
MAR05366: Fatty Acid Beta Oxidation (C18:4->C16:4), Peroxisomal | CoA + FAD + H2O + NAD+ + (6Z,9Z,12Z,15Z)-octadecatetraenoyl-CoA -> acetyl-CoA + FADH2 + H+ + NADH + 4,7,10,13-Hexadecatetraenoyl Coenzyme A | peroxisome | - | (V3C99_009513 or V3C99_009514) and V3C99_011642 and V3C99_013974 | 20558530
MAR05300: Fatty Acid Beta Oxidation (C16:4->C16:5), Peroxisomal | FAD + 4,7,10,13-Hexadecatetraenoyl Coenzyme A -> FADH2 + 2,4,7,10,13-Hexadecapentaenoyl Coenzyme A | peroxisome | - | V3C99_009513 or V3C99_009514 | 18536048, 17458872
MAR05382: Fatty Acid Beta Oxidation (C22:5->C22:6), Peroxisomal | (4Z,7Z,10Z,13Z,16Z)-docosapentaenoyl-CoA + FAD -> FADH2 + 2,4,7,10,13,16-Docosahexenoyl Coenzyme A | peroxisome | - | V3C99_009513 or V3C99_009514 | 18536048, 17458872
MAR01001: Beta Oxidation of Long Chain Fatty Acid | (6Z,9Z,12Z,15Z,18Z,21Z)-tetracosahexaenoyl-CoA + CoA + FAD + H2O + NAD+ -> (4Z,7Z,10Z,13Z,16Z,19Z)-docosahexaenoyl-CoA + acetyl-CoA + FADH2 + H+ + NADH | peroxisome | - | ((V3C99_009513 or V3C99_009514) and V3C99_011642) or ((V3C99_009513 or V3C99_009514) and V3C99_013974) | -
MAR00972: Beta Oxidation of Long Chain Fatty Acid | (4Z,7Z,10Z,13Z,16Z,19Z)-docosahexaenoyl-CoA + CoA + H2O + NAD+ -> acetyl-CoA + H+ + NADH + (5Z,8Z,11Z,14Z,17Z)-eicosapentaenoyl-CoA | peroxisome | - | ((V3C99_009513 or V3C99_009514) and V3C99_011642) or ((V3C99_009513 or V3C99_009514) and V3C99_013974) | -
MAR01005: Beta Oxidation of Long Chain Fatty Acid | CoA + FAD + H2O + hexacosanoyl-CoA + NAD+ -> acetyl-CoA + FADH2 + H+ + NADH + tetracosanoyl-CoA | peroxisome | - | ((V3C99_009513 or V3C99_009514) and V3C99_011642) or ((V3C99_009513 or V3C99_009514) and V3C99_013974) | -
MAR00974: Beta Oxidation of Long Chain Fatty Acid | 2 CoA + 2 FAD + 2 H2O + 2 NAD+ + tetracosanoyl-CoA -> 2 acetyl-CoA + eicosanoyl-CoA + 2 FADH2 + 2 H+ + 2 NADH | peroxisome | - | ((V3C99_009513 or V3C99_009514) and V3C99_011642) or ((V3C99_009513 or V3C99_009514) and V3C99_013974) | -
MAR00872: Beta Oxidation of Long Chain Fatty Acid | CoA + eicosanoyl-CoA + FAD + H2O + NAD+ -> acetyl-CoA + FADH2 + H+ + NADH + stearoyl-CoA | peroxisome | - | ((V3C99_009513 or V3C99_009514) and V3C99_011642) or ((V3C99_009513 or V3C99_009514) and V3C99_013974) | -
MAR00777: Beta Oxidation of Long Chain Fatty Acid | CoA + FAD + H2O + NAD+ + stearoyl-CoA -> acetyl-CoA + FADH2 + H+ + NADH + palmitoyl-CoA | peroxisome | - | ((V3C99_009513 or V3C99_009514) and V3C99_011642) or ((V3C99_009513 or V3C99_009514) and V3C99_013974) | -
MAR00759: Beta Oxidation of Long Chain Fatty Acid | 4 CoA + 4 FAD + 4 H2O + 4 NAD+ + palmitoyl-CoA -> 4 acetyl-CoA + 4 FADH2 + 4 H+ + 4 NADH + octanoyl-CoA | peroxisome | - | ((V3C99_009513 or V3C99_009514) and V3C99_011642) or ((V3C99_009513 or V3C99_009514) and V3C99_013974) | -
MAR02121: Palmitoyl Coenzyme A:L-Carnitine O-Palmitoyltransferase | L-carnitine + palmitoyl-CoA <-> CoA + L-palmitoylcarnitine | peroxisome | - | V3C99_010763 | 1735445, 1988962, 2355017, 6361812, 7892212
MAR05327: Fatty Acid Beta Oxidation (C16->C14), Peroxisomal | CoA + FAD + H2O + NAD+ + palmitoyl-CoA -> acetyl-CoA + FADH2 + H+ + myristoyl-CoA + NADH | peroxisome | - | (V3C99_009513 or V3C99_009514) and V3C99_011642 and V3C99_013974 | 11411544, 7876265
MAR05180: Fatty Acid Beta Oxidation (C14->C12), Peroxisomal | CoA + FAD + H2O + myristoyl-CoA + NAD+ -> acetyl-CoA + FADH2 + H+ + lauroyl-CoA + NADH | peroxisome | - | (V3C99_009513 or V3C99_009514) and V3C99_011642 and V3C99_013974 | 11411544
MAR05097: Fatty Acid Beta Oxidation (C12->C10), Peroxisomal | CoA + FAD + H2O + lauroyl-CoA + NAD+ -> acetyl-CoA + decanoyl-CoA + FADH2 + H+ + NADH | peroxisome | - | (V3C99_009513 or V3C99_009514) and V3C99_011642 and V3C99_013974 | 11411544
MAR05025: Fatty Acid Beta Oxidation (C10->C8), Peroxisomal | CoA + decanoyl-CoA + FAD + H2O + NAD+ -> acetyl-CoA + FADH2 + H+ + NADH + octanoyl-CoA | peroxisome | - | (V3C99_009513 or V3C99_009514) and V3C99_011642 and V3C99_013974 | 11411544
MAR05431: Fatty Acid Beta Oxidation (C24->C22), Peroxisomal | CoA + FAD + H2O + NAD+ + tetracosanoyl-CoA -> acetyl-CoA + docosanoyl-CoA + FADH2 + H+ + NADH | peroxisome | - | (V3C99_009513 or V3C99_009514) and V3C99_011642 and V3C99_013974 | 2117919
MAR05421: Fatty Acid Beta Oxidation (C22->C20), Peroxisomal | CoA + docosanoyl-CoA + FAD + H2O + NAD+ -> acetyl-CoA + eicosanoyl-CoA + FADH2 + H+ + NADH | peroxisome | - | (V3C99_009513 or V3C99_009514) and V3C99_011642 and V3C99_013974 | 11124748
MAR01441: Transport into the Mitochondria (Carnitine) | hexacosanoylcarnitine [cytosol] <-> hexacosanoylcarnitine [mitochondria] | several | - | V3C99_009636 | -
MAR01452: Heptadecanoate Transport into the Mitochondria | heptadecanoylcarnitine [cytosol] <-> heptadecanoylcarnitine [mitochondria] | several | - | V3C99_009636 | 14598172
MAR01475: Lecithin-Cholesterol Acyltransferase | cholesterol + PC-LD pool -> cholesterol-ester pool + 2-lysolecithin pool | extracellular | - | V3C99_006487 | 11435418, 11966470
MAR01482: Transport into the Mitochondria (Carnitine) | tetracosanoylcarnitine [cytosol] <-> tetracosanoylcarnitine [mitochondria] | several | - | V3C99_009636 | -
MAR01486: Transport into the Mitochondria (Carnitine) | (6Z,9Z)-octadecadienoylcarnitine [cytosol] <-> (6Z,9Z)-octadecadienoylcarnitine [mitochondria] | several | - | V3C99_009636 | -
MAR01487: Transport into the Mitochondria (Carnitine) | linoleic-carnitine [cytosol] <-> linoleic-carnitine [mitochondria] | several | - | V3C99_009636 | -
MAR01492: Transport into the Mitochondria (Carnitine) | gamma-linolenoylcarnitine [cytosol] <-> gamma-linolenoylcarnitine [mitochondria] | several | - | V3C99_009636 | -
MAR01517: Malonyl Coenzyme A-Acp Transacylase, Mitochondrial | malonyl-CoA + [ACP] <-> CoA + malonyl-[ACP] | mitochondria | - | V3C99_012063 | 12882974
MAR01559: Transport into the Mitochondria (Carnitine) | (15Z)-tetracosenoylcarnitine [cytosol] <-> (15Z)-tetracosenoylcarnitine [mitochondria] | several | - | V3C99_009636 | -
MAR01587: Transport into the Cytosol from Peroxisome (Carnitine) | O-propanoylcarnitine [peroxisome] -> O-propanoylcarnitine [cytosol] | several | - | - | 7654220
MAR01588: Transport into the Mitochondria from Cytosol (Carnitine) | O-propanoylcarnitine [cytosol] <-> O-propanoylcarnitine [mitochondria] | several | - | V3C99_009636 | 7654220
MAR01600: Peroxisomal Lumped Long Chain Fatty Acid Oxidation | 3 CoA + 2 FAD + 3 H2O + 3 NAD+ + Pristanoyl Coenzyme A -> acetyl-CoA + 2 FADH2 + 5 H+ + 3 NADH + 2 propanoyl-CoA + 4,8-Dimethylnonanoyl Coenzyme A | peroxisome | - | V3C99_007326 and V3C99_011642 and V3C99_013974 | 11591435, 12814641, 15599942, 1679347, 7487879, 8188243
MAR00139: Carnitine Dimethyl Nonanoyl Transferase, Revsible, Peroxisomal | L-carnitine + 4,8-Dimethylnonanoyl Coenzyme A <-> CoA + 4,8-dimethylnonanoylcarnitine | peroxisome | - | V3C99_012483 or V3C99_013759 | 15464416, 7829107
MAR01671: Pentadecanoate Transport into the Mitochondria | pentadecanoylcarnitine [cytosol] <-> pentadecanoylcarnitine [mitochondria] | several | - | V3C99_009636 | 14598172
MAR01721: Transport into the Mitochondria (Carnitine) | (6Z,9Z,12Z,15Z)-octadecatetraenoylcarnitine [cytosol] <-> (6Z,9Z,12Z,15Z)-octadecatetraenoylcarnitine [mitochondria] | several | - | V3C99_009636 | -
MAR01755: Transport into the Mitochondria (Carnitine) | (9Z,12Z,15Z,18Z,21Z)-tetracosapentaenoylcarnitine [cytosol] <-> (9Z,12Z,15Z,18Z,21Z)-tetracosapentaenoylcarnitine [mitochondria] | several | - | V3C99_009636 | -
MAR01763: Transport into the Mitochondria (Carnitine) | (6Z,9Z,12Z,15Z,18Z)-tetracosapentaenoylcarnitine [cytosol] <-> (6Z,9Z,12Z,15Z,18Z)-tetracosapentaenoylcarnitine [mitochondria] | several | - | V3C99_009636 | -
MAR01775: Transport into the Mitochondria (Carnitine) | (9Z,12Z,15Z,18Z)-tetracosatetraenoylcarnitine [cytosol] <-> (9Z,12Z,15Z,18Z)-tetracosatetraenoylcarnitine [mitochondria] | several | - | V3C99_009636 | -
MAR01799: Transport into the Mitochondria (Carnitine) | (5Z,8Z,11Z,14Z,17Z)-eicosapentaenoylcarnitine [cytosol] <-> (5Z,8Z,11Z,14Z,17Z)-eicosapentaenoylcarnitine [mitochondria] | several | - | V3C99_009636 | -
MAR01814: Transport into the Mitochondria (Carnitine) | tetradecenoylcarnitine(5) [cytosol] <-> tetradecenoylcarnitine(5) [mitochondria] | several | - | V3C99_009636 | -
MAR02028: Trans-Hexadec-2-Enoyl Coenzyme A Reductase | NADP+ + palmitoyl-CoA <-> (2E)-hexadecenoyl-CoA + H+ + NADPH | mitochondria | - | V3C99_011064 or V3C99_011065 | 12654921
MAR02207: Trans-Hex-2-Enoyl Coenzyme A Reductase | (2E)-hexenoyl-CoA + H+ + NADPH <-> hexanoyl-CoA + NADP+ | mitochondria | - | V3C99_011064 or V3C99_011065 | 12654921
MAR06283: Fatty Acid Beta Oxidation (C6->C4), Mitochondrial | CoA + FAD + H2O + hexanoyl-CoA + NAD+ -> acetyl-CoA + butyryl-CoA + FADH2 + H+ + NADH | mitochondria | - | V3C99_000507 and V3C99_004001 and V3C99_018939 | 20195903, 20490924, 17143551
MAR03381: Acetyl Coenzyme A C-Acyltransferase | CoA + 3-Oxo-Cis-8-Tetradecenoyl Coenzyme A <-> acetyl-CoA + Cis-6-Dodecenoyl Coenzyme A | mitochondria | - | V3C99_000507 or V3C99_002456 or V3C99_005832 | 10407780, 7775433
MAR03997: Acyl Coenzyme A Oxidase | O2 + Cis-6-Dodecenoyl Coenzyme A -> H2O2 + trans,cis-lauro-2,6-dienoyl-CoA | mitochondria | - | V3C99_009513 or V3C99_009514 | 11356164, 7775433
MAR05449: Fatty Acid Beta Oxidation (C4->C2), Mitochondrial | butyryl-CoA + CoA + FAD + H2O + NAD+ -> 2 acetyl-CoA + FADH2 + H+ + NADH | mitochondria | - | V3C99_000507 and V3C99_004001 and V3C99_018939 | 20195903, 20490924, 17143551
MAR02310: Long-Chain-Fatty-Acid---Coa Ligase | ATP + CoA + palmitolate -> AMP + PPi + (2E)-hexadecenoyl-CoA | endoplasmic reticulum | - | V3C99_008910 or V3C99_019229 | 8584017
MAR02312: Long-Chain-Fatty-Acid---Coa Ligase | ATP + CoA + palmitolate -> AMP + PPi + (2E)-hexadecenoyl-CoA | cytosol | - | V3C99_008910 or V3C99_019229 | 8584017
MAR00103: Carnitine O-Palmitoyltransferase | L-carnitine + (2E)-hexadecenoyl-CoA <-> CoA + hexadecenoylcarnitine(9) | cytosol | - | V3C99_010763 | -
MAR00105: C161 Transport into the Mitochondria | hexadecenoylcarnitine(9) [cytosol] <-> hexadecenoylcarnitine(9) [mitochondria] | several | - | V3C99_009636 | -
MAR02313: Long-Chain-Fatty-Acid---Coa Ligase | ATP + CoA + 8 H+ + stearidonic acid -> AMP + PPi + stearoyl-CoA | endoplasmic reticulum | - | V3C99_008910 or V3C99_019229 | 8584017
MAR02314: Long-Chain-Fatty-Acid---Coa Ligase | ATP + CoA + linolenate -> AMP + gamma-linolenoyl-CoA + PPi | endoplasmic reticulum | - | V3C99_008910 or V3C99_019229 | 8584017
MAR03393 | gamma-linolenoyl-CoA + H+ + malonyl-CoA -> CO2 + CoA + 3-oxo-dihomo-gamma-linolenoyl-CoA | endoplasmic reticulum | - | V3C99_007688 | 10970790
MAR02340: Active Transport | L-carnitine [mitochondria] + propanoyl-CoA [cytosol] <-> L-carnitine [cytosol] + propanoyl-CoA [mitochondria] | several | - | - | 12133002, 4475632, 5810070
MAR00108: Transport of Octadecenoyl Coenzyme A into Mitochondrial Matrix | L-carnitine + oleoyl-CoA <-> CoA + octadecenoylcarnitine(5) | cytosol | - | V3C99_010763 | 1988962
MAR00110: C181 Transport into the Mitochondria | octadecenoylcarnitine(5) [cytosol] <-> octadecenoylcarnitine(5) [mitochondria] | several | - | V3C99_009636 | 14598172
MAR01488: Carnitine O-Palmitoyltransferase | L-carnitine + linolenoyl-CoA <-> CoA + Alpha-Linolenyl Carnitine | cytosol | - | V3C99_010763 | -
MAR01491: Transport into the Mitochondria (Carnitine) | Alpha-Linolenyl Carnitine [cytosol] <-> Alpha-Linolenyl Carnitine [mitochondria] | several | - | V3C99_009636 | -
MAR04457: Production of Decanoylcarnitine | decanoyl-CoA + L-carnitine <-> CoA + Decanoyl Carnitine | cytosol | - | V3C99_010763 | 18767270, 18075239
MAR04462: Production of Decenoylcarnitine | L-carnitine + Decenoyl Coenzyme A <-> CoA + Decenoyl Carnitine | cytosol | - | V3C99_010763 | 7551818
MAR04475: Production of Decadienoylcarnitine | L-carnitine + Decadienoyl Coenzyme A <-> CoA + Decadienoyl Carnitine | cytosol | - | V3C99_010763 | 19578400
MAR04491: Production of Sebacoylcarnitine | L-carnitine + Sebacoyl Coenzyme A <-> CoA + Sebacoyl Carnitine | cytosol | - | V3C99_010763 | 20173117
MAR04479: Transport of Sebacoyl Carnitine into Cytosol | Sebacoyl Carnitine [peroxisome] <-> Sebacoyl Carnitine [cytosol] | several | - | V3C99_009636 | 18264800, 11001805, 10486279, 11257506
MAR04504: Production of 3-Ohdecanoylcarnitinec | L-carnitine + (S)-hydroxydecanoyl-CoA <-> CoA + 3-Hydroxydecanoylcarnitine | cytosol | - | V3C99_010763 | 10657396, 15794660
MAR04508: Production of Dodecenoylcarnitine | L-carnitine + (2E)-dodecenoyl-CoA <-> CoA + Dodecenoyl Carnitine | cytosol | - | V3C99_010763 | 18678604
MAR04522: Production of 3-Ohdodecanoylcarnitinec | L-carnitine + (S)-3-hydroxydodecanoyl-CoA <-> CoA + 3-Hydroxydodecanoylcarnitine | cytosol | - | V3C99_010763 | 10657396, 15794660
MAR04569: Production of Tetradecenoylcarnitine | L-carnitine + Tetradecenoyl Coenzyme A <-> CoA + Tetradecenoyl Carnitine | cytosol | - | V3C99_010763 | 19327992, 18670371, 15466478, 11433098
MAR04571: Production of 3-Hydroxytetradecenoyl Carnitine | L-carnitine + 3-Hydroxy Tetradecenoyl-7 Coenzyme A <-> CoA + 3-Hydroxy Tetradecenoyl-7-Carnitine | cytosol | - | V3C99_010763 | 21281499
MAR04581: Production of Tetradecadienoylcarnitine | L-carnitine + Tetradecadienoyl Coenzyme A <-> CoA + Tetradecadienoyl Carnitine | cytosol | - | V3C99_010763 | 11433098
MAR04598: Production of 3-Hydroxytetradeca Dienoyl Carnitine | L-carnitine + 3-Hydroxy Trans5,8Tetradecadienoyl Coenzyme A <-> CoA + 3-Hydroxy Trans5,8Tetradecadienoyl Carnitine | cytosol | - | V3C99_010763 | 21281499
MAR04610: Production of 3-Hydroxytetradecanoylcarnitine | L-carnitine + (S)-3-hydroxytetradecanoyl-CoA <-> CoA + 3-Hydroxy-Tetradecanoyl Carnitine | cytosol | - | V3C99_010763 | 15896654
MAR04613: Production of 3-Hydroxyhexadecenoylcarnitine | L-carnitine + 3-Hydroxyhexadecenoyl Coenzyme A <-> CoA + 3-Hydroxyhexadecenoylcarnitine | cytosol | - | V3C99_010763 | 15794660
MAR04620: Production of 3-Hydroxy Hexadecadienoyl Carnitine | L-carnitine + 3-Hydroxy Trans7,10-Hexadecadienoyl Coenzyme A <-> CoA + 3-Hydroxy Trans7,10-Hexadecadienoyl Carnitine | cytosol | - | V3C99_010763 | 21281499
MAR04624: Production of Hexadecanedioylcarnitine | L-carnitine + Hexadecanedioyl Coenzyme A <-> CoA + Hexadecanedioic Acid Mono-L-Carnitine Ester | cytosol | - | V3C99_010763 | 20173117
MAR04634: Production of 3-Hydroxyhexadecanoylcarnitinec | L-carnitine + 3-Hydroxyhexadecanoyl Coenzyme A <-> CoA + 3-Hydroxyhexadecanoylcarnitine | cytosol | - | V3C99_010763 | 15794660
MAR04636: Production of 3-Hydroxyoctadecenoylcarnitinec | L-carnitine + 3-Hydroxyoctadecenoyl Coenzyme A <-> CoA + 3-Hydroxy-Octadecenoyl Carnitine | cytosol | - | V3C99_010763 | 15794660
MAR04638: Production of 3-Hydroxyoctadecadienoylcarnitine | L-carnitine + 3-Hydroxyoctadecadienoyl Coenzyme A <-> CoA + 3-Hydroxyoctadecadienoylcarnitine | cytosol | - | V3C99_010763 | 15794660
MAR04639: Production of 3-Hydroxyoctadecanoylcarnitine | L-carnitine + (S)-3-Hydroxyoctadecanoyl Coenzyme A <-> CoA + 3-Hydroxyoctadecanoyl Carnitine | cytosol | - | V3C99_010763 | 7977144
MAR04671: Production of 3-Hydroxybytyryl Carnitinec | L-carnitine + (R)-3-hydroxybutanoyl-CoA <-> CoA + 3-Hydroxy Butyryl Carnitine | cytosol | - | V3C99_010763 | 17442642
MAR04707: Production of Isovalerylcarnitine | L-carnitine + isovaleryl-CoA <-> CoA + Isovaleryl Carnitine | cytosol | - | V3C99_010763 | 20807522, 20591710
MAR04711: Production of Tiglylcarnitine | L-carnitine + tiglyl-CoA <-> CoA + Tiglyl Carnitine | cytosol | - | V3C99_010763 | 8930414, 14518824
MAR04719: Production of Hexanoylcarnitine | hexanoyl-CoA + L-carnitine <-> CoA + Hexanoyl Carnitine | cytosol | - | V3C99_010763 | 8214594, 8496747, 8491807
MAR04745: Production of Adipoylcarnitine | L-carnitine + Adipoyl Coenzyme A <-> CoA + Adipoyl Carnitine | cytosol | - | V3C99_010763 | -
MAR04728: Transport of Adipoyl Carnitine into Cytosol | Adipoyl Carnitine [peroxisome] <-> Adipoyl Carnitine [cytosol] | several | - | V3C99_009636 | 18264800, 11001805, 10486279, 11257506
MAR04749: Production of Ocetenoylcarnitine | L-carnitine + Octenoyl Coenzyme A <-> CoA + Octenoyl Carnitine | cytosol | - | V3C99_010763 | 16046200
MAR04759: Production of Suberylcarnitine | L-carnitine + Suberyl Coenzyme A <-> CoA + Suberyl Carnitine | cytosol | - | V3C99_010763 | -
MAR06825: Transport of Suberyl Carnitine into Cytosol | Suberyl Carnitine [peroxisome] <-> Suberyl Carnitine [cytosol] | several | - | V3C99_009636 | 18264800, 11001805, 10486279, 11257506
MAR05104: Formation of Dodecanedioyl Carnitine | L-carnitine + Dodecanedioyl Coenzyme A <-> CoA + Dodecanedioyl Carnitine | cytosol | - | V3C99_010763 | 16146704
MAR05103: Transport of Dodecanedioyl Carnitine into Cytosol | Dodecanedioyl Carnitine [peroxisome] <-> Dodecanedioyl Carnitine [cytosol] | several | - | V3C99_009636 | 18264800, 11001805, 10486279, 11257506
MAR05456: Succ->C4Dcc | L-carnitine + succinyl-CoA <-> CoA + Succinyl Carnitine | cytosol | - | V3C99_010763 | 15060085
MAR04661: Transport of Succinyl Carnitine into Cytosol | Succinyl Carnitine [peroxisome] <-> Succinyl Carnitine [cytosol] | several | - | V3C99_009636 | 18264800, 11001805, 10486279, 11257506
MAR05991: Production of Glutaryl Carnitine | H+ + L-carnitine + glutaryl-CoA <-> CoA + Glutaryl Carnitine | cytosol | - | V3C99_010763 | 16602100
MAR06278: (3-Hydroxyisovalerylcoa->3-Hydroxyisovalerylcarnitine) | L-carnitine + 3-Hydroxyisovaleryl Coenzyme A <-> CoA + 3-Hydroxy-Isovaleryl Carnitine | cytosol | - | V3C99_010763 | 8582058
MAR06598: Transport of 11-Octadecenoyl Carnitine into the Mitochondrial Matrix | L-carnitine + 11-Octadecenoyl Coenzyme A <-> CoA + 11-Octadecenoyl Carnitine | cytosol | - | V3C99_010763 | 10856709, 9063439, 11257506
MAR06599: Transport of 11-Octadecenoyl Carnitine into the Mitochondrial Matrix | 11-Octadecenoyl Carnitine [cytosol] <-> 11-Octadecenoyl Carnitine [mitochondria] | several | - | V3C99_009636 | 10856709, 9063439, 11257506
MAR06696: Transport of Octadecenoyl Coenzyme A into Mitochondrial Matrix | L-carnitine + Octadecenoyl Coenzyme A <-> CoA + Octadecenoyl Carnitine (Hypothetical, Position Of Double Bond Unknown) | cytosol | - | V3C99_010763 | 10856709, 9063439, 11257506
MAR06689: Transport of Octadecenoyl Coenzyme A into Mitochondrial Matrix | Octadecenoyl Carnitine (Hypothetical, Position Of Double Bond Unknown) [cytosol] <-> Octadecenoyl Carnitine (Hypothetical, Position Of Double Bond Unknown) [mitochondria] | several | - | V3C99_009636 | 10856709, 9063439, 11257506
MAR02381: Long-Chain-Acyl Coenzyme A Dehydrogenase | 3-oxooleoyl-CoA + CoA -> acetyl-CoA + palmitoleoyl-CoA | mitochondria | - | (V3C99_000507 and V3C99_002456) or V3C99_002456 | -
MAR05188: Fatty Acid Beta Oxidation (C16:1->C14:1), Mitochondrial | CoA + FAD + H2O + NAD+ + palmitoleoyl-CoA -> acetyl-CoA + FADH2 + H+ + NADH + 7-Tetradecenoyl Coenzyme A | mitochondria | - | V3C99_002456 and V3C99_005832 and V3C99_013637 | 20195903, 20490924, 17143551
MAR05111: Fatty Acid Beta Oxidation (C14:1->C12:1), Mitochondrial | CoA + FAD + H2O + NAD+ + 7-Tetradecenoyl Coenzyme A -> acetyl-CoA + FADH2 + H+ + NADH + 5-Dodecenoyl Coenzyme A | mitochondria | - | V3C99_002456 and V3C99_005832 and V3C99_013637 | 20195903, 20490924, 17143551
MAR05044: Fatty Acid Beta Oxidation (C12:1->C10:1), Mitochondrial | CoA + FAD + H2O + NAD+ + 5-Dodecenoyl Coenzyme A -> acetyl-CoA + FADH2 + H+ + NADH + trans-3-decenoyl-CoA | mitochondria | - | V3C99_000507 and V3C99_004001 and V3C99_018939 | 20195903, 20490924, 17143551
MAR05120: Fatty Acid Beta Oxidation (C14:1->C14:1Oh), Mitochondrial | FAD + H2O + 7-Tetradecenoyl Coenzyme A -> FADH2 + 3-Hydroxy Tetradecenoyl-7 Coenzyme A | mitochondria | - | V3C99_005832 and V3C99_013637 | 21281499
MAR04566: Transport of 3-Hydroxytetradecenoyl Coenzyme A from Mitochondria into Cytosol | 3-Hydroxy Tetradecenoyl-7 Coenzyme A [mitochondria] <-> 3-Hydroxy Tetradecenoyl-7 Coenzyme A [cytosol] | several | - | V3C99_005162 | 20511713, 11859412, 16908521, 8001684
MAR05190: Production of 3-Hydroxyhexadecenoylcoa | FAD + H2O + palmitoleoyl-CoA -> FADH2 + 3-Hydroxyhexadecenoyl Coenzyme A | mitochondria | - | V3C99_005832 and V3C99_013637 | 9510849, 10657369
MAR06493: Transport of 3-Hydroxyhexadecenoylcoa from Mitochondria into the Cytosol | 3-Hydroxyhexadecenoyl Coenzyme A [mitochondria] <-> 3-Hydroxyhexadecenoyl Coenzyme A [cytosol] | several | - | V3C99_005162 | 20511713, 11859412, 16908521, 8001684